Calvin cycle in Corchorus olitorius

Class: Carbohydrate biosynthesis. Proteins placed by automatic annotation (unreviewed entries).

Member: phosphoribulokinase (EC 2.7.1.19). Genes: COLO4_16898 (A0A1R3JF79)
  D-ribulose 5-phosphate + ATP = D-ribulose 1,5-bisphosphate + ADP + H(+) [RHEA:19365]
